Coenzyme metabolism > chlorophyll metabolism > chlorophyll biosynthesis > protochlorophyllide oxidoreductase (POR) activities
Durio zibethinus, MapMan bin assignment (PLAZA 5.0)

Identifier: 7.13.1.4
Parent bin: Coenzyme metabolism > chlorophyll metabolism > chlorophyll biosynthesis
Child terms with annotated genes: Coenzyme metabolism > chlorophyll metabolism > chlorophyll biosynthesis > protochlorophyllide oxidoreductase (POR) activities > light-dependent POR (2); Coenzyme metabolism > chlorophyll metabolism > chlorophyll biosynthesis > protochlorophyllide oxidoreductase (POR) activities > light-dependent POR chaperone (CPP1) (5)

Coenzyme metabolism > chlorophyll metabolism > chlorophyll biosynthesis > protochlorophyllide oxidoreductase (POR) activities > light-dependent POR (2):
- Duzib213G0918
- Duzib268G1508

Coenzyme metabolism > chlorophyll metabolism > chlorophyll biosynthesis > protochlorophyllide oxidoreductase (POR) activities > light-dependent POR chaperone (CPP1) (5):
- Duzib264G0848
- Duzib187G1047
- Duzib205G1147
- Duzib084G0309
- Duzib147G1325
